# D-Amino acid metabolism - Vibrio syngnathi
KEGG pathway vsy00470
Organism: Vibrio syngnathi (Prokaryotes > Bacteria > other Gammaproteobacteria > Vibrio)
Genes are placed on KEGG's reference pathway by orthology. The organism may not use every step.
Class: Metabolism > Metabolism of other amino acids

## Reactions
  L-Alanine <=> D-Alanine (R00401, EC 5.1.1.1). Catalysed by alanine racemase: alr (K08M4_26880).
  D-Alanine => D-Alanyl-D-alanine. ATP + 2 D-Alanine <=> ADP + Orthophosphate + D-Alanyl-D-alanine (R01150, EC 6.3.2.4). Catalysed by D-alanine-D-alanine ligase: ddl (K08M4_37060).
  D-Glutamine => D-Glutamate. D-Glutamine + H2O <=> D-Glutamate + Ammonia (R01579, EC 3.5.1.2). Catalysed by glutaminase: glsA2 (K08M4_04180).
  D-Glutamate => UDP-N-acetylmuramoyl-L-alanyl-D-glutamate. ATP + UDP-N-acetylmuramoyl-L-alanine + D-Glutamate <=> ADP + Orthophosphate + UDP-N-acetylmuramoyl-L-alanyl-D-glutamate (R02783, EC 6.3.2.9). Catalysed by UDP-N-acetylmuramoylalanine--D-glutamate ligase: murD (K08M4_25200).
  D-Glutamate => N-Acetyl-D-glutamate. D-Glutamate + Acetyl-CoA <=> N-Acetyl-D-glutamate + CoA (R13096, EC 2.3.1.-). Catalysed by D-glutamate N-acetyltransferase: K08M4_41700.
  N-Acetyl-D-glutamate <=> N-Acetyl-L-glutamate (R13097, EC 5.1.1.25). Catalysed by L-Ala-D/L-Glu epimerase / N-acetyl-D-glutamate racemase: ycjG (K08M4_41690).
  L-Glutamate <=> D-Glutamate (R00260, EC 5.1.1.3). Catalysed by glutamate racemase: murI (K08M4_01290).
  D-Serine <=> Pyruvate. D-Serine <=> Pyruvate + Ammonia (R00221, EC 4.3.1.18). Catalysed by D-serine dehydratase: dsdA (K08M4_38110).
  D-Phenylalanine => Phenylpyruvate. D-Phenylalanine + H2O + Quinone <=> Phenylpyruvate + Ammonia + Hydroquinone (R01374, EC 1.4.5.1). Catalysed by D-amino-acid dehydrogenase: dadA (K08M4_11320).
  LL-2,6-Diaminoheptanedioate <=> meso-2,6-Diaminoheptanedioate (R02735, EC 5.1.1.7). Catalysed by diaminopimelate epimerase: dapF (K08M4_00840).
  meso-2,6-Diaminoheptanedioate => L-Lysine. meso-2,6-Diaminoheptanedioate <=> L-Lysine + CO2 (R00451, EC 4.1.1.20). Catalysed by diaminopimelate decarboxylase: lysA (K08M4_00830).
